External stimuli response > salinity > SOS (Salt Overly Sensitive) signalling pathway
Brassica napus, MapMan bin assignment (PLAZA 5.0)

Identifier: 26.6.1
Parent bin: External stimuli response > salinity
Child terms with annotated genes: External stimuli response > salinity > SOS (Salt Overly Sensitive) signalling pathway > SOS3-SOS2 signalling (15); External stimuli response > salinity > SOS (Salt Overly Sensitive) signalling pathway > sodium:proton antiporter (SOS1) (4); External stimuli response > salinity > SOS (Salt Overly Sensitive) signalling pathway > pyridoxal kinase (SOS4/SNO1) (2); External stimuli response > salinity > SOS (Salt Overly Sensitive) signalling pathway > regulatory factor (SOS5) (2)

External stimuli response > salinity > SOS (Salt Overly Sensitive) signalling pathway > SOS3-SOS2 signalling (15):
A06p35040 C03p86880 C09p07300 A04p12940 C01p05680 C07p59460 A01p05190 A08p17820 C02p60570 A09p06540 C04p46640 A02p40730 A01p15780 C01p19730 C07p43500

External stimuli response > salinity > SOS (Salt Overly Sensitive) signalling pathway > sodium:proton antiporter (SOS1) (4):
A06p10710 A09p23700 C05p12620 C09p30540

External stimuli response > salinity > SOS (Salt Overly Sensitive) signalling pathway > pyridoxal kinase (SOS4/SNO1) (2):
- C04p44790
- A04p11070

External stimuli response > salinity > SOS (Salt Overly Sensitive) signalling pathway > regulatory factor (SOS5) (2):
A06p20870, C03p70730
